# Phenazine biosynthesis - Sorangium cellulosum So0157-2
KEGG pathway scu00405
Organism: Sorangium cellulosum So0157-2 (Prokaryotes > Bacteria > Myxococcota > Sorangium)
Projected from a reference pathway through KEGG orthologs, so not all of it need apply to this organism.
Class: Metabolism > Biosynthesis of other secondary metabolites

Reactions
- 5-Methylphenazine-1-carboxylate => Pyocyanine. 5-Methylphenazine-1-carboxylate + NADH + Oxygen <=> Pyocyanine + NAD+ + CO2 + H2O (R11346, EC 1.14.13.218). Catalysed by 5-methylphenazine-1-carboxylate 1-monooxygenase: SCE1572_07320, SCE1572_19460, SCE1572_24720, SCE1572_28650.
- Chorismate => Anthranilate. Chorismate + L-Glutamine <=> Anthranilate + Pyruvate + L-Glutamate (R00986, EC 4.1.3.27). Catalysed by anthranilate synthase component I: SCE1572_04225.
- Phenazine-1-carboxylate => 1-Hydroxyphenazine. Phenazine-1-carboxylate + NADH + Oxygen + H+ <=> 1-Hydroxyphenazine + NAD+ + CO2 + H2O (R11578, EC 1.14.13.218). Catalysed by 5-methylphenazine-1-carboxylate 1-monooxygenase: SCE1572_07320, SCE1572_19460, SCE1572_24720, SCE1572_28650.
